CDP-diacylglycerol biosynthesis in Thermochaetoides thermophila DSM 1495

Class: Phospholipid metabolism. Proteins placed by automatic annotation (unreviewed entries).

Sub-pathway: CDP-diacylglycerol from sn-glycerol 3-phosphate
Step 3 of 3: phosphatidate cytidylyltransferase (EC 2.7.7.41). Genes: CTHT_0064720 (G0SG19)
  a 1,2-diacyl-sn-glycero-3-phosphate + CTP + H(+) = a CDP-1,2-diacyl-sn-glycerol + diphosphate [RHEA:16229]

Not placed at a step:
Other members. Genes: CTHT_0036640 (G0S7K5)
